Vitamins and Cofactor Biosynthesis in Roseovarius indicus B108
Subsystem of EMBL GEMs Roseovarius indicus B108, a genome-scale metabolic model of Roseovarius indicus B108. It holds 7 reactions and 5 genes.
The model file names no subsystems; reactions are grouped by the subsystem or pathway that their identifiers have in BiGG, VMH, KEGG or MetaCyc, so a group may be only a fragment of its pathway.

1. Acyl Carrier Protein Synthase (ACPS), EC 3.6.1.-
   CoA + H2O → 2 H+ + Pantetheine 4'-phosphate + Adenosine 3',5'-bisphosphate  (cytosol)
   Genes: RIdsm_RS25840

2. Oxygen Independent coproporphyrinogen-III oxidase (CPPPGOAN2)
   2 S-Adenosyl-L-methionine + Coproporphyrinogen III + 2 NADPH + 2 Ferredoxin (oxidized form 4:2) → 2 CO2 + 2 5'-Deoxyadenosine + 2 H+ + 2 L-Methionine + 2 NADP+ + Protoporphyrinogen IX + 2 Ferredoxin (reduced form 4:2)  (cytosol)
   Genes: hemW

3. Hydroxymethylpyrimidine kinase (CTP) (HMPK2)
   4-Amino-5-hydroxymethyl-2-methylpyrimidine + CTP → 4-Amino-2-methyl-5-phosphomethylpyrimidine + CDP + H+  (cytosol)
   Genes: thiD

4. Hydroxymethylpyrimidine kinase (UTP) (HMPK3)
   4-Amino-5-hydroxymethyl-2-methylpyrimidine + UTP → 4-Amino-2-methyl-5-phosphomethylpyrimidine + H+ + UDP  (cytosol)
   Genes: thiD

5. Hydroxymethylpyrimidine kinase (GTP) (HMPK4)
   4-Amino-5-hydroxymethyl-2-methylpyrimidine + GTP → 4-Amino-2-methyl-5-phosphomethylpyrimidine + GDP + H+  (cytosol)
   Genes: thiD

6. 5,10-methylenetetrahydrofolate reductase (FADH2) (MTHFR), EC 1.7.99.5
   FADH2 + H+ + 5,10-Methylenetetrahydrofolate → 5-Methyltetrahydrofolate + FAD  (cytosol)
   Genes: RIdsm_RS24550

7. Phosphopantothenate-cysteine ligase (PPNCL), EC 6.3.2.5
   D-4'-Phosphopantothenate + CTP + L-Cysteine → N-((R)-4-Phosphopantothenoyl)-L-cysteine + CDP + H+ + Phosphate  (cytosol)
   Genes: coaBC

Genes: RIdsm_RS25840, hemW, thiD, RIdsm_RS24550, coaBC